L-methionine biosynthesis via de novo pathway in Nakamurella aerolata

Class: Amino-acid biosynthesis. Proteins placed by automatic annotation (unreviewed entries).

Sub-pathway: L-homoserine from L-aspartate
Step 1 of 3: aspartate kinase (EC 2.7.2.4). Genes: HKD39_03705 (A0A849A451)
  L-aspartate + ATP = 4-phospho-L-aspartate + ADP [RHEA:23776]
Step 2 of 3: aspartate-semialdehyde dehydrogenase (EC 1.2.1.11). Genes: asd (HKD39_03710, A0A849A6U8)
  L-aspartate 4-semialdehyde + phosphate + NADP(+) = 4-phospho-L-aspartate + NADPH + H(+) [RHEA:24284]
Step 3 of 3: homoserine dehydrogenase (EC 1.1.1.3). Genes: HKD39_17525 (A0A849AE54)
  L-homoserine + NAD(+) = L-aspartate 4-semialdehyde + NADH + H(+) [RHEA:15757]
  L-homoserine + NADP(+) = L-aspartate 4-semialdehyde + NADPH + H(+) [RHEA:15761]

Sub-pathway: L-methionine from L-homocysteine (MetE route)
Step 1 of 1: 5-methyltetrahydropteroyltriglutamate--homocysteine S-methyltransferase (EC 2.1.1.14). Genes: metE (HKD39_11810, A0A849A9V0)
  5-methyltetrahydropteroyltri-L-glutamate + L-homocysteine = tetrahydropteroyltri-L-glutamate + L-methionine [RHEA:21196]

Sub-pathway: L-methionine from L-homocysteine (MetH route)
Step 1 of 1: methionine synthase (EC 2.1.1.13). Genes: metH (HKD39_01310, A0A849A5H9)
  (6S)-5-methyl-5,6,7,8-tetrahydrofolate + L-homocysteine = (6S)-5,6,7,8-tetrahydrofolate + L-methionine [RHEA:11172]

Sub-pathway: O-acetyl-L-homoserine from L-homoserine
Step 1 of 1: homoserine O-acetyltransferase (EC 2.3.1.31). Genes: metXA (HKD39_09050, A0A849A8K4)
  L-homoserine + acetyl-CoA = O-acetyl-L-homoserine + CoA [RHEA:13701]
